DUMP biosynthesis in Novimethylophilus kurashikiensis

Class: Pyrimidine metabolism. Proteins placed by automatic annotation (unreviewed entries).

Sub-pathway: dUMP from dCTP (dUTP route)
Step 1 of 2: dCTP deaminase (EC 3.5.4.13). Genes: dcd (NMK_2661, A0A2R5FA01)
  dCTP + H2O + H(+) = dUTP + NH4(+) [RHEA:22680]
Step 2 of 2: dUTP diphosphatase (EC 3.6.1.23). Genes: dut (NMK_2076, A0A2R5F8F3), dut (NMK_2896, A0A2R5FF23)
  dUTP + H2O = dUMP + diphosphate + H(+) [RHEA:10248]
